76258.3 (emmamglass/ProbioticsAndWomensHealth): Glycolysis / Gluconeogenesis
Organism: Vibrio rumoiensis
35 reactions and 59 genes.
The model file names no subsystems; reactions are grouped by the subsystem or pathway that their identifiers have in BiGG, VMH, KEGG or MetaCyc, so a group may be only a fragment of its pathway.
The model names genes by KEGG entries, such as salx:SALLE_v1c03860. These are probably homologs, not this organism's own genes.

reaction | equation | compartment | EC | gene rule | PMID
rxn33867_c: Phosphoglucomutase | Glucose-1-phosphate <-> D-glucose-6-phosphate | cytosol | 5.4.2.2, 5.4.2.5 | salx:SALLE_v1c03860 or vtu:IX91_04095 or glo:Glov_1605 | -
rxn34220_c: Glucose-6-Phosphate Isomerase | D-glucose-6-phosphate <-> beta-D-Glucose 6-phosphate | cytosol | 5.1.3.15, 5.3.1.9 | vsp:VS_0931 or xax:XACM_4168 or vsh:BSZ05_04675 | -
rxn03482_c: Salicin 6-phosphate glucohydrolase | Salicin-6P + H2O <-> Saligenin + beta-D-Glucose 6-phosphate | cytosol | 3.2.1.86 | ppr:PBPRB2006 or vsh:BSZ05_24530 | -
rxn03481_c: Arbutin 6-phosphate glucohydrolase | Arbutin-6P + H2O <-> Quinol + beta-D-Glucose 6-phosphate | cytosol | 3.2.1.86 | ppr:PBPRB2006 or vsh:BSZ05_24530 | -
rxn33404_c: Glucokinase | ATP + beta-D-Glucose <-> ADP + H+ + beta-D-Glucose 6-phosphate | cytosol | 2.7.1.1, 2.7.1.2 | bpx:BUPH_05402 or rdp:RD2015_3675 or cbe:Cbei_4565 or hhl:Halha_2127 or hor:Hore_16050 or rgu:A4W93_04245 or pbh:AAW51_3022 or myl:C3E77_01360 | -
rxn33486_c: Glucose-6-Phosphate Isomerase | beta-D-Glucose 6-phosphate <-> D-fructose-6-phosphate | cytosol | 5.3.1.9 | vsh:BSZ05_04675 | -
rxn03517_c: Ethanol:Cytochrome C Oxidoreductase | Ethanol + Pyrroloquinoline-quinone -> Acetaldehyde + PQQH2 | cytosol | 1.1.2.8 | dge:Dgeo_1149 | -
rxn31362_c: Aldehyde Dehydrogenase, Putative (Aldh) | H2O + NAD + Acetaldehyde <-> NADH + Acetate + 2 H+ | cytosol | 1.2.1.3, 1.2.1.5 | sld:T261_0279 or bxe:Bxe_A0172 | -
rxn31758_c: Acetate--Coa Ligase (Adp-Forming) | Acetate + ATP + CoA <-> ADP + Phosphate + Acetyl-CoA | cytosol | 6.2.1.13 | thv:ADU37_CDS00650 | -
rxn38077_c: DIHYDLIPACETRANS-RXN | Dihydrolipoamide + Acetyl-CoA <-> CoA + S-Acetyldihydrolipoamide | cytosol | 2.3.1.12 | vna:PN96_01340 | -
rxn34254_c: 2-(alpha-Hydroxyethyl)thiamine diphosphate:lipoamide | Lipoamide + 2-Hydroxyethyl-ThPP <-> TPP + S-Acetyldihydrolipoamide | cytosol | 1.2.4.1 | vna:PN96_01335 | -
rxn31361_c: pyruvate dehydrogenase E1 component alpha subunit | TPP + Pyruvate + H+ -> 2-Hydroxyethyl-ThPP + CO2 | cytosol | 1.2.4.1, 2.2.1.6, 4.1.1.1 | vna:PN96_01335 or vsh:BSZ05_06185 or pgb:H744_2c0289 or saly:E8E00_01505 or vbr:A6E01_01685 | -
rxn35453_c: pyruvate synthase | CoA + Pyruvate + 2 Oxidizedferredoxin <-> CO2 + Acetyl-CoA + H+ + 2 Reducedferredoxin | cytosol | 1.2.7.-, 1.2.7.1 | pmo:Pmob_0586 or mmx:MmarC6_1168 | -
rxn30338_c: Acetyl-Coa Synthetase | ATP + CoA + Acetate -> PPi + AMP + Acetyl-CoA + H+ | cytosol | 6.2.1.1 | vsh:BSZ05_07360 or rch:RUM_09930 | -
rxn38034_c: ALCOHOL-DEHYDROG-RXN | NAD + Ethanol <-> NADH + H+ + Acetaldehyde | cytosol | 1.1.1.1, 1.1.1.71 | lros:LROSL1_0550 or fes:HER31_01755 or reh:H16_B1699 or vfm:VFMJ11_0957 or pca:Pcar_2506 | -
rxn35234_c: 2-Phospho-D-glycerate 2,3-phosphomutase | 3-Phosphoglycerate <-> 2-Phospho-D-glycerate | cytosol | 5.4.2.1, 5.4.2.11, 5.4.2.12 | vqi:CCZ37_01085 | -
rxn37953_c: 14-3-2-protein | 2-Phospho-D-glycerate <-> H2O + Phosphoenolpyruvate | cytosol | 4.2.1.11 | vbr:A6E01_10850 | -
rxn35242_c: ATP:pyruvate 2-O-phosphotransferase | ADP + Phosphoenolpyruvate + H+ <-> ATP + Pyruvate | cytosol | 2.7.1.40 | vfi:VF_2258 or awd:AWOD_II_0550 | -
rxn35519_c: ATP:oxaloacetate carboxy-lyase (transphosphorylating) | ATP + Oxaloacetate <-> ADP + CO2 + Phosphoenolpyruvate | cytosol | 4.1.1.49 | vni:VIBNI_A3383 | -
rxn00305_c: Gtp:Oxaloacetate Carboxy-Lyase (Adding Gtp;Phosphoenolpyruvate-Forming) | Oxaloacetate + GTP <-> CO2 + GDP + Phosphoenolpyruvate | cytosol | 4.1.1.32 | tbm:BK010_04020 or tbz:BK011_03200 | -
rxn31329_c: Enzyme N6-(Dihydrolipoyl)Lysine:Nad+ Oxidoreductase; Dihydrolipoyl Dehydrogenase | Dihydrolipoamide-E + NAD <-> NADH + H+ + Enzyme N6-(lipoyl)lysine | cytosol | 1.8.1.4 | aoe:Clos_2147 or vfi:VF_2178 | -
rxn06678_c: Protein-N(pai)-phosphohistidine:sugar N(pai)-phosphotransferase | Salicin + Protein N-pros-phosphohistidine <-> Salicin-6P + Protein histidine | cytosol | 2.7.1.69 | vas:GT360_04025 | -
rxn15363_c: Protein-N(pai)-phosphohistidine:sugar N(pai)-phosphotransferase | Protein N-pros-phosphohistidine + ALPHA-D-GLUCOSE <-> Protein histidine + 6-O-phosphonato-alpha-D-glucopyranose | cytosol | 2.7.1.69 | vta:A2460 or vas:GT360_04025 or pds:CAY62_08900 or cmw:AFK63_13140 | -
rxn06860_c: Protein-N(pai)-phosphohistidine:sugar N(pai)-phosphotransferase | Ursin + Protein N-pros-phosphohistidine <-> Arbutin-6P + Protein histidine | cytosol | 2.7.1.69 | vas:GT360_04025 | -
rxn38359_c: ATP:alpha-D-glucose 6-phosphotransferase | ATP + ALPHA-D-GLUCOSE <-> 6-O-phosphonato-alpha-D-glucopyranose + ADP + H+ | cytosol | 2.7.1.1, 2.7.1.2 | bpx:BUPH_05402 or rdp:RD2015_3675 or cbe:Cbei_4565 or hhl:Halha_2127 or hor:Hore_16050 or rgu:A4W93_04245 or pbh:AAW51_3022 or myl:C3E77_01360 | -
rxn38399_c: RXN-6182 | 6-O-phosphonato-alpha-D-glucopyranose <-> 6-O-phosphonato-beta-D-fructofuranose | cytosol | 5.3.1.9 | vsh:BSZ05_04675 | -
rxn30665_c: D-fructose 1,6-diphosphatase | H2O + 1,6-di-O-phosphonato-beta-D-fructofuranose <-> Phosphate + 6-O-phosphonato-beta-D-fructofuranose | cytosol | 3.1.3.11 | vbr:A6E01_12105 or vni:VIBNI_A3060 | -
rxn38004_c: 6-phosphofructokinase | ATP + 6-O-phosphonato-beta-D-fructofuranose <-> ADP + H+ + 1,6-di-O-phosphonato-beta-D-fructofuranose | cytosol | 2.7.1.11 | vna:PN96_14310 | -
rxn38097_c: 1,6-Diphosphofructose aldolase | 1,6-di-O-phosphonato-beta-D-fructofuranose <-> Glycerone-phosphate + Glyceraldehyde3-phosphate | cytosol | 4.1.2.13 | vsh:BSZ05_21030 or vqi:CCZ37_01955 | -
rxn33035_c: Triosephosphate Isomerase | Glyceraldehyde3-phosphate <-> Glycerone-phosphate | cytosol | 5.3.1.1 | vfi:VF_0206 | -
rxn38113_c: 3-phosphoglyceraldehyde dehydrogenase | NAD + Phosphate + Glyceraldehyde3-phosphate <-> 1,3-Bisphospho-D-glycerate + NADH + H+ | cytosol | 1.2.1.12, 1.2.1.59 | vdb:AL552_23895 or vau:VANGNB10_cI0936c | -
rxn38257_c: 3-PGK | ATP + 3-Phosphoglycerate <-> ADP + 1,3-Bisphospho-D-glycerate | cytosol | 2.7.2.3 | vfm:VFMJ11_0442 | -
rxn15095_c: Alpha-D-Glucose-1-Phosphate Phosphohydrolase | H2O + Glucose-1-phosphate -> Phosphate + ALPHA-D-GLUCOSE | cytosol | 3.1.3.10 | dtn:DTL3_1879 | -
rxn00519_c: Itp:Oxaloacetate Carboxy-Lyase (Adding Itp; Phosphoenolpyruvate-Forming) | Oxaloacetate + ITP -> CO2 + Phosphoenolpyruvate + IDP | cytosol | 4.1.1.32 | tbm:BK010_04020 or tbz:BK011_03200 | -
rxn34185_c: Aldose 1-epimerase | D-Glucose <-> beta-D-Glucose | cytosol | 5.1.3.3 | vej:VEJY3_24156 | -